One subsystem of Path2Models BMID000000141028, a genome-scale metabolic model of Arthroderma benhamiae (strain ATCC MYA-4681 / CBS 112371): 18 reactions and 13 genes.
The model assigns no subsystems; reactions are grouped by the KEGG pathway of their KEGG reaction, so a group may be only a fragment of its pathway. Arrows are two-way because the pipeline did not curate directions.

1. hexadecanoyl-CoA:NADP+ trans-2-oxidoreductase, EC 1.3.1.38, 1.3.1.8
   H(+) + (E)-hexadec-2-enoyl-CoA + NADPH <=> NADP(+) + palmitoyl-CoA  (intracellular)
   Genes: ARB_06054 or ARB_01517 or ARB_04063 or ARB_08051

2. trans-Tetradec-2-enoyl-CoA reductase, EC 1.3.1.38, 1.3.1.8
   H(+) + NADPH + trans-tetradec-2-enoyl-CoA <=> myristoyl-CoA(4-) + NADP(+)  (intracellular)
   Genes: ARB_06054 or ARB_01517 or ARB_04063 or ARB_08051

3. trans-Dodec-2-enoyl-CoA reductase, EC 1.3.1.38, 1.3.1.8
   H(+) + NADPH + trans-dodec-2-enoyl-CoA(4-) <=> lauroyl-CoA(4-) + NADP(+)  (intracellular)
   Genes: ARB_06054 or ARB_01517 or ARB_04063 or ARB_08051

4. trans-Dec-2-enoyl-CoA reductase, EC 1.3.1.38, 1.3.1.8
   H(+) + trans-dec-2-enoyl-CoA + NADPH <=> decanoyl-CoA + NADP(+)  (intracellular)
   Genes: ARB_06054 or ARB_01517 or ARB_04063 or ARB_08051

5. trans-Oct-2-enoyl-CoA reductase, EC 1.3.1.38, 1.3.1.8
   H(+) + NADPH + trans-oct-2-enoyl-CoA <=> octanoyl-CoA(4-) + NADP(+)  (intracellular)
   Genes: ARB_06054 or ARB_01517 or ARB_04063 or ARB_08051

6. trans-Hex-2-enoyl-CoA reductase, EC 1.3.1.38, 1.3.1.8
   H(+) + NADPH + trans-hex-2-enoyl-CoA <=> NADP(+) + hexanoyl-CoA  (intracellular)
   Genes: ARB_06054 or ARB_01517 or ARB_04063 or ARB_08051

7. (3R)-3-Hydroxyacyl-CoA:NADP+ oxidoreductase, EC 1.1.1.330, 1.1.1.36
   H(+) + NADPH + 3-oxo-fatty acyl-CoA <=> NADP(+) + (R)-3-hydroxyacyl-CoA  (intracellular)
   Genes: ARB_01315

8. acyl-CoA:NADP+ 2-oxidoreductase, EC 1.3.1.37, 1.3.1.38, 1.3.1.8, 1.3.1.93
   H(+) + trans-2,3-didehydroacyl-CoA + NADPH <=> acyl-CoA + NADP(+)  (intracellular)
   Genes: ARB_02271 or ARB_06054

9. acyl-CoA:malonyl-CoA C-acyltransferase (decarboxylating), EC 2.3.1.199
   CoA + CO(2) + 3-oxo-fatty acyl-CoA <=> malonyl-CoA(5-) + acyl-CoA  (intracellular)
   Genes: ARB_06714

10. Palmitoyl-CoA hydrolase, EC 3.1.2.2, 3.1.2.22
   H2O + palmitoyl-CoA <=> H(+) + palmitate + CoA  (intracellular)
   Genes: ARB_05715 or ARB_05167 or ARB_06736

11. (S)-3-Hydroxyhexadecanoyl-CoA hydro-lyase, EC 4.2.1.17, 4.2.1.74
   H2O + (E)-hexadec-2-enoyl-CoA <=> (S)-3-hydroxypalmitoyl-CoA  (intracellular)
   Genes: ARB_06519

12. (S)-3-Hydroxytetradecanoyl-CoA hydro-lyase, EC 4.2.1.17, 4.2.1.74
   H2O + trans-tetradec-2-enoyl-CoA <=> (S)-3-hydroxytetradecanoyl-CoA  (intracellular)
   Genes: ARB_06519

13. (S)-3-Hydroxydodecanoyl-CoA hydro-lyase, EC 4.2.1.17, 4.2.1.74
   H2O + trans-dodec-2-enoyl-CoA(4-) <=> (S)-3-hydroxylauroyl-CoA  (intracellular)
   Genes: ARB_06519

14. (S)-Hydroxydecanoyl-CoA hydro-lyase, EC 4.2.1.17, 4.2.1.74
   H2O + trans-dec-2-enoyl-CoA <=> (S)-3-hydroxydecanoyl-CoA  (intracellular)
   Genes: ARB_06519

15. (S)-Hydroxyoctanoyl-CoA hydro-lyase, EC 4.2.1.17, 4.2.1.74
   H2O + trans-oct-2-enoyl-CoA <=> (S)-3-hydroxyoctanoyl-CoA  (intracellular)
   Genes: ARB_06519

16. (S)-Hydroxyhexanoyl-CoA hydro-lyase, EC 4.2.1.-, 4.2.1.17, 4.2.1.74
   H2O + trans-hex-2-enoyl-CoA <=> (S)-3-hydroxyhexanoyl-CoA  (intracellular)
   Genes: ARB_06519

17. (3S)-3-Hydroxyacyl-CoA hydro-lyase, EC 4.2.1.134, 4.2.1.17, 4.2.1.74
   H2O + trans-2,3-didehydroacyl-CoA <=> (S)-3-hydroxyacyl-CoA  (intracellular)
   Genes: ARB_06519

18. butanoyl-CoA:acetyl-CoA C-butanoyltransferase, EC 2.3.1.155, 2.3.1.16, 2.3.1.9
   CoA + 3-oxohexanoyl-CoA <=> acetyl-CoA(4-) + butanoyl-CoA  (intracellular)
   Genes: ARB_01557 or ARB_06392

Subsystem: Fatty acid elongation